Gluconeogenesis in Rodentibacter myodis

Class: Carbohydrate biosynthesis. Proteins placed by automatic annotation (unreviewed entries).

Member: glucose-6-phosphate isomerase (EC 5.3.1.9). Genes: pgi (BKL49_05715, A0A1V3JQT4)
  alpha-D-glucose 6-phosphate = beta-D-fructose 6-phosphate [RHEA:11816]
Member: triose-phosphate isomerase (EC 5.3.1.1). Genes: tpiA (BKL49_08950, A0A1V3JMH2)
  D-glyceraldehyde 3-phosphate = dihydroxyacetone phosphate [RHEA:18585]
Member: phosphoenolpyruvate carboxykinase (ATP) (EC 4.1.1.49). Genes: pckA (BKL49_08760, A0A1V3JLM0)
  oxaloacetate + ATP = phosphoenolpyruvate + ADP + CO2 [RHEA:18617]
